One subsystem of KBase model GCF_000015305.1, a genome-scale metabolic model of Mycolicibacterium vanbaalenii PYR-1: 14 reactions and 31 genes.
The model file names no subsystems; reactions are grouped by the subsystem or pathway that their identifiers have in BiGG, VMH, KEGG or MetaCyc, so a group may be only a fragment of its pathway.

- 2 H+ [cytosol] + H2 [cytosol] + Ubiquinone-8 [cytosol] -> 2 H+ [extracellular space] + Ubiquinol-8 [cytosol]. hydrogenase (ubiquinone-8: 2 protons) (EC 1.18.99.1), encoded by (MVAN_RS11860 and MVAN_RS11855 and MVAN_RS12115) or (MVAN_RS14220 and MVAN_RS28640).
- FADH2 + Ubiquinone-8 -> FAD + H+ + Ubiquinol-8 in the cytosol. succinate dehyrdogenase, encoded by (MVAN_RS07985 and MVAN_RS07990 and MVAN_RS02465 and MVAN_RS01440 and MVAN_RS01445) or MVAN_RS08000 or MVAN_RS07995.
- NADH + H+ + 2-Demethylmenaquinone 8 -> NAD + 2-Demethylmenaquinol 8 in the cytosol. quinone reductase (EC 1.6.5.2, 1.6.5.3), encoded by MVAN_RS26890 and MVAN_RS14835 and MVAN_RS24145 and MVAN_RS15455.
- NADH [cytosol] + 3.8 H+ [cytosol] + 2-Demethylmenaquinone 8 [cytosol] <-> NAD [cytosol] + 2.8 H+ [extracellular space] + 2-Demethylmenaquinol 8 [cytosol]. NADH dehydrogenase (demethylmenaquinone-8 & 2.8 protons) (EC 1.6.5.3), encoded by MVAN_RS20905.
- NADH [cytosol] + NADP [cytosol] + 2 H+ [extracellular space] <-> NAD [cytosol] + NADPH [cytosol] + 2 H+ [cytosol]. NAD(P) transhydrogenase (EC 1.6.1.1), encoded by (MVAN_RS00625 and MVAN_RS00630) or MVAN_RS12275.
- L-Lactate + Ubiquinone-8 -> Pyruvate + Ubiquinol-8 in the cytosol. lactate oxidation (EC 1.1.2.3), encoded by MVAN_RS02235.
- 2 H+ [cytosol] + Nitrate [cytosol] + Ubiquinol-8 [cytosol] -> H2O [cytosol] + 2 H+ [extracellular space] + Nitrite [cytosol] + Ubiquinone-8 [cytosol]. Nitrate reductase (Ubiquinol-8) (EC 1.7.99.4), encoded by MVAN_RS17535 or (MVAN_RS22835 and MVAN_RS22820 and MVAN_RS22830 and MVAN_RS22825).
- 2 H+ [cytosol] + Nitrate [cytosol] + Menaquinol 8 [cytosol] <-> H2O [cytosol] + 2 H+ [extracellular space] + Nitrite [cytosol] + Menaquinone 8 [cytosol]. Nitrate reductase (Menaquinol-8), encoded by (MVAN_RS01510 and MVAN_RS17550) or MVAN_RS17535 or (MVAN_RS22835 and MVAN_RS22820 and MVAN_RS22830 and MVAN_RS22825).
- NADH + H+ + Menaquinone 8 -> NAD + Menaquinol 8 in the cytosol. NADH dehydrogenase (menaquinone-8 & 0 protons) (EC 1.6.5.3), encoded by MVAN_RS26890 and MVAN_RS14835 and MVAN_RS24145 and MVAN_RS15455.
- 0.5 O2 [cytosol] + 2 H+ [cytosol] + Menaquinol 8 [cytosol] -> H2O [cytosol] + 2 H+ [extracellular space] + Menaquinone 8 [cytosol]. cytochrome oxidase bd (menaquinol-8: 2 protons), encoded by MVAN_RS17875 or MVAN_RS14220 or MVAN_RS17870 or MVAN_RS14215 or MVAN_RS08000.
- NADH [cytosol] + 3 H+ [cytosol] + Menaquinone 8 [cytosol] -> NAD [cytosol] + 2 H+ [extracellular space] + Menaquinol 8 [cytosol]. NADH dehydrogenase (menaquinone-8 & 2 protons) (EC 1.6.5.3), encoded by MVAN_RS20905.
- L-Lactate + Menaquinone 8 -> Pyruvate + Menaquinol 8 in the cytosol. L-Lactate dehydrogenase (menaquinone) (EC 1.1.2.3), encoded by MVAN_RS02235.
- 2 H+ [cytosol] + H2 [cytosol] + Menaquinone 8 [cytosol] -> 2 H+ [extracellular space] + Menaquinol 8 [cytosol]. Hydrogenase (menaquinone8: 2 protons) (EC 1.18.99.1), encoded by MVAN_RS11860 and MVAN_RS11855 and MVAN_RS12115.
- 2 H+ [cytosol] + H2 [cytosol] + 2-Demethylmenaquinone 8 [cytosol] -> 2 H+ [extracellular space] + 2-Demethylmenaquinol 8 [cytosol]. Hydrogenase (Demethylmenaquinone-8: 2 protons) (EC 1.18.99.1), encoded by MVAN_RS11860 and MVAN_RS11855 and MVAN_RS12115.

Genes: MVAN_RS11860, MVAN_RS11855, MVAN_RS12115, MVAN_RS14220, MVAN_RS28640, MVAN_RS07985, MVAN_RS07990, MVAN_RS02465, MVAN_RS01440, MVAN_RS01445, MVAN_RS08000, MVAN_RS07995, MVAN_RS26890, MVAN_RS14835, MVAN_RS24145, MVAN_RS15455, MVAN_RS00625, MVAN_RS00630, MVAN_RS12275, MVAN_RS02235, MVAN_RS20905, MVAN_RS01510, MVAN_RS17550, MVAN_RS17535, MVAN_RS22835, MVAN_RS22820, MVAN_RS22830, MVAN_RS22825, MVAN_RS17875, MVAN_RS17870, MVAN_RS14215

Subsystem: Oxidative Phosphorylation